Organism: Schrenkiella parvula
Source: MapMan bin assignment (PLAZA 5.0)

Genes assigned to this bin (1):
- Sp4g18550

MapMan bin: Nucleotide metabolism > purines > catabolism > NSH1-NSH2 nucleoside hydrolase heterodimer > component NSH1
Identifier: 6.1.5.3.1
Parent bin: Nucleotide metabolism > purines > catabolism > NSH1-NSH2 nucleoside hydrolase heterodimer
